L-isoleucine biosynthesis in Aeromonas cavernicola

Class: Amino-acid biosynthesis. Proteins placed by automatic annotation (unreviewed entries).

Sub-pathway: 2-oxobutanoate from L-threonine
Step 1 of 1: threonine ammonia-lyase (EC 4.3.1.19). Genes: ilvA (CUC53_14395, A0A2H9U261)
  L-threonine = 2-oxobutanoate + NH4(+) [RHEA:22108]

Sub-pathway: L-isoleucine from 2-oxobutanoate
Step 1 of 4: acetolactate synthase (EC 2.2.1.6). Genes: CUC53_14415 (A0A2H9U2B4), CUC53_11755 (A0A2H9U3J1), CUC53_11745 (A0A2H9U3K9)
  2 pyruvate + H(+) = (2S)-2-acetolactate + CO2 [RHEA:25249]
Step 2 of 4: ketol-acid reductoisomerase (NADP(+)) (EC 1.1.1.86); ketol-acid reductoisomerase [NAD(P)(+)] (EC 1.1.1.383). Genes: ilvC (CUC53_05920, A0A2H9U6L4)
  (2R)-2,3-dihydroxy-3-methylbutanoate + NADP(+) = (2S)-2-acetolactate + NADPH + H(+) [RHEA:22068]
  (2R,3R)-2,3-dihydroxy-3-methylpentanoate + NADP(+) = (S)-2-ethyl-2-hydroxy-3-oxobutanoate + NADPH + H(+) [RHEA:13493]
Step 3 of 4: dihydroxy-acid dehydratase (EC 4.2.1.9). Genes: ilvD (CUC53_14400, A0A2H9U235)
  (2R,3R)-2,3-dihydroxy-3-methylpentanoate = (S)-3-methyl-2-oxopentanoate + H2O [RHEA:27694]
  (2R)-2,3-dihydroxy-3-methylbutanoate = 3-methyl-2-oxobutanoate + H2O [RHEA:24809]
Step 4 of 4: branched-chain-amino-acid transaminase (EC 2.6.1.42). Genes: ilvE (CUC53_14405, A0A2H9U1Z6)
  L-leucine + 2-oxoglutarate = 4-methyl-2-oxopentanoate + L-glutamate [RHEA:18321]
  L-valine + 2-oxoglutarate = 3-methyl-2-oxobutanoate + L-glutamate [RHEA:24813]
  L-isoleucine + 2-oxoglutarate = (S)-3-methyl-2-oxopentanoate + L-glutamate [RHEA:24801]
